Pyrimidine salvage in Thiocystis violascens DSM 198

Genome GCF_000227745.2 (Gammaproteobacteria); 4 of 11 orthologous groups present.

- SsnA, Cytosine deaminase (COG0402; EC 3.5.4.1): THIVI_RS16200 (WP_014779618.1, 438 aa)
  cytosine + H2O + H(+) = uracil + NH4(+)
- PyrR, Uracil phosphoribosyltransferase (COG2065; EC 2.4.2.9): THIVI_RS16055 (WP_014779593.1, 217 aa)
  UMP + diphosphate = 5-phospho-alpha-D-ribose 1-diphosphate + uracil
- NrdB, Ribonucleotide reductase beta subunit (COG0208; EC 1.17.4.1): THIVI_RS10995 (WP_014778669.1, 462 aa)
  a 2'-deoxyribonucleoside 5'-diphosphate + [thioredoxin]-disulfide + H2O = a ribonucleoside 5'-diphosphate + [thioredoxin]-dithiol
- NrdA, Ribonucleotide reductase alpha subunit (COG0209; EC 1.17.4.1): THIVI_RS15100 (WP_014779408.1, 1349 aa)
  a 2'-deoxyribonucleoside 5'-diphosphate + [thioredoxin]-disulfide + H2O = a ribonucleoside 5'-diphosphate + [thioredoxin]-dithiol
Not found in this genome: Cdd (COG0295), Upp (COG0035), Udk (COG0572), DeoA (COG0213), Tdk (COG1435), Udp (COG2820), URH1 (COG1957)
